Parapusillimonas sp. JC17

Carbohydrate-active enzymes of this genome, by CAZy family (locus or protein name [GenBank protein]).
Taxonomy ID: 3445768
Lineage: cellular organisms; Bacteria; Pseudomonadati; Pseudomonadota; Betaproteobacteria; Burkholderiales; Alcaligenaceae; Parapusillimonas; unclassified Parapusillimonas
Glycoside Hydrolases (GH) in 31 proteins; GlycosylTransferases (GT) in 48 proteins; Carbohydrate Esterases (CE) in 3 proteins; Carbohydrate-Binding Modules (CBM) in 6 proteins

GH3 (1): ACSBPU_12480 (NagZ) [XZF93544.1]
GH8 (2): ACSBPU_22400 (BcsZ) [XZF95374.1]; ACSBPU_22325 (BcsZ) [XZF95360.1]
GH13 (2): ACSBPU_21045 (TreY) [XZF95126.1]; ACSBPU_21070 (TreS) [XZF95131.1]
GH15 (1): ACSBPU_11105 [XZF97515.1]
GH23 (4): ACSBPU_02880 [XZF95975.1]; ACSBPU_17245 [XZF94432.1]; ACSBPU_08490 [XZF97020.1]; ACSBPU_17480 [XZF94472.1]
GH23+CBM50+CBM50 (1): ACSBPU_04215 [XZF96222.1]
GH31 (1): ACSBPU_05285 [XZF96418.1]
GH73 (1): ACSBPU_08315 (FlgJ) [XZF96985.1]
GH77 (1): ACSBPU_21050 (MalQ) [XZF95127.1]
GH102 (1): ACSBPU_02955 (MltA) [XZF95990.1]
GH103 (1): ACSBPU_12595 (MltB) [XZF93565.1]
GH105 (1): ACSBPU_00275 [XZF95475.1]
GH108 (3): ACSBPU_05510 [XZF96458.1]; ACSBPU_15460 [XZF94099.1]; ACSBPU_12705 [XZF93585.1]
GHnc (3): ACSBPU_12060 [XZF93465.1]; ACSBPU_15025 [XZF94017.1]; ACSBPU_16380 [XZF94271.1]
GHnc+GH13 (1): ACSBPU_21075 (fragment) [XZF95132.1]
GT1 (1): ACSBPU_17660 [XZF94503.1]
GT2 (14): ACSBPU_16985 [XZF94381.1]; ACSBPU_14990 [XZF94010.1]; ACSBPU_13915 [XZF93809.1]; ACSBPU_06415 [XZF96628.1]; ACSBPU_01445 [XZF95704.1]; ACSBPU_17795 [XZF97671.1]; ACSBPU_18870 [XZF94723.1]; ACSBPU_04175 [XZF96215.1]; ACSBPU_07005 [XZF96735.1]; ACSBPU_21090 [XZF95135.1]; ACSBPU_22415 (BcsA) [XZF95377.1]; ACSBPU_11500 (PgaC) [XZF93363.1]; ACSBPU_01560 [XZF95724.1]; ACSBPU_22335 (BcsA) [XZF95362.1]
GT2+GT2 (1): ACSBPU_01465 [XZF95708.1]
GT4 (12): ACSBPU_13900 [XZF97634.1]; ACSBPU_15840 [XZF94170.1]; ACSBPU_17990 [XZF94560.1]; ACSBPU_15830 [XZF94168.1]; ACSBPU_13910 [XZF93808.1]; ACSBPU_21800 [XZF95264.1]; ACSBPU_04180 [XZF96216.1]; ACSBPU_06995 [XZF96733.1]; ACSBPU_17980 [XZF94558.1]; ACSBPU_13925 [XZF93811.1]; ACSBPU_01470 [XZF95709.1]; ACSBPU_17970 (fragment) [XZF97673.1]
GT5 (1): ACSBPU_21080 (GlgA) [XZF95133.1]
GT9 (3): ACSBPU_06980 [XZF96730.1]; ACSBPU_02595 (WaaC) [XZF95923.1]; ACSBPU_06990 [XZF96732.1]
GT19 (1): ACSBPU_10600 (LpxB) [XZF97414.1]
GT20 (1): ACSBPU_10000 [XZF97297.1]
GT28 (1): ACSBPU_05210 (MurG) [XZF96403.1]
GT30 (1): ACSBPU_02600 [XZF95924.1]
GT41 (1): ACSBPU_08595 [XZF97040.1]
GT51 (3): ACSBPU_22170 [XZF95331.1]; ACSBPU_12020 (PbpC) [XZF93459.1]; ACSBPU_03825 (MtgA) [XZF96149.1]
GT83 (3): ACSBPU_06420 [XZF96629.1]; ACSBPU_18860 (fragment) [XZF97681.1]; ACSBPU_14985 [XZF94009.1]
GT84+GH189+GH94 (1): ACSBPU_19650 [XZF94863.1]
GT104 (1): ACSBPU_07225 (EarP) [XZF96776.1]
GT119 (2): ACSBPU_03650 (RodA) [XZF96114.1]; ACSBPU_05205 (FtsW) [XZF96402.1]
GT121 (1): ACSBPU_01350 [XZF95685.1]
CE4 (1): ACSBPU_02440 [XZF95894.1]
CE4+GH153 (1): ACSBPU_11495 (PgaB) [XZF93362.1]
CE11 (1): ACSBPU_05240 (LpxC) [XZF96409.1]
CBM48+GH13 (3): ACSBPU_21065 (GlgB) [XZF95130.1]; ACSBPU_21055 (TreZ) [XZF95128.1]; ACSBPU_21060 (GlgX) [XZF95129.1]
CBM50 (2): ACSBPU_10235 [XZF97342.1]; ACSBPU_18305 (LysM) [XZF97676.1]